# Solute transport > carrier-mediated transport > APC superfamily > NCS-1 family > nucleobase cation transporter (PLUTO)

Organism: Lactuca sativa
Source: MapMan bin assignment (PLAZA 5.0)

Genes assigned to this bin (1):
- Lsat_1_v5_gn_2_20401

Identifier: 24.2.3.2.1
Parent bin: Solute transport > carrier-mediated transport > APC superfamily > NCS-1 family
